MapMan bin: Nutrient uptake > nitrogen assimilation > nitrate uptake system > nitrate-CPK-NLP signalling network > transcription factor (NLP6/7)
Species: Olea europaea
Database: MapMan bin assignment (PLAZA 5.0)
Identifier: 25.1.2.4.2
Parent bin: Nutrient uptake > nitrogen assimilation > nitrate uptake system > nitrate-CPK-NLP signalling network

Genes assigned to this bin (4):
Oeu041395.2, Oeu041396.1, Oeu038539.1, Oeu009983.1
